Siroheme biosynthesis in Chitinophaga agri

Class: Porphyrin-containing compound metabolism. Proteins placed by automatic annotation (unreviewed entries).

Sub-pathway: sirohydrochlorin from precorrin-2
Step 1 of 1: precorrin-2 dehydrogenase (EC 1.3.1.76). Genes: GWR21_12550 (A0A6B9ZE38)
  precorrin-2 + NAD(+) = sirohydrochlorin + NADH + 2 H(+) [RHEA:15613]
